L-proline degradation into L-glutamate in Novosphingobium ginsenosidimutans

Class: Amino-acid degradation. Proteins placed by automatic annotation (unreviewed entries).

Sub-pathway: L-glutamate from L-proline
Step 2 of 2: L-glutamate gamma-semialdehyde dehydrogenase (EC 1.2.1.88); proline dehydrogenase (EC 1.5.5.2). Genes: putA (FRF71_09600, A0A5B8S486)
  L-glutamate 5-semialdehyde + NAD(+) + H2O = L-glutamate + NADH + 2 H(+) [RHEA:30235]
  L-proline + a quinone = (S)-1-pyrroline-5-carboxylate + a quinol + H(+) [RHEA:23784]
